1-deoxy-D-xylulose 5-phosphate biosynthesis in Neisseria lactamica

Class: Metabolic intermediate biosynthesis. Proteins placed by automatic annotation (unreviewed entries).

Sub-pathway: 1-deoxy-D-xylulose 5-phosphate from D-glyceraldehyde 3-phosphate and pyruvate
Step 1 of 1: 1-deoxy-D-xylulose-5-phosphate synthase (EC 2.2.1.7). Genes: dxs (NCTC10616_00053, A0A378VHT2)
  D-glyceraldehyde 3-phosphate + pyruvate + H(+) = 1-deoxy-D-xylulose 5-phosphate + CO2 [RHEA:12605]
